A KEGG organism pathway
Organism: Bdellovibrio bacteriovorus Tiberius (Prokaryotes > Bacteria > Bdellovibrionota > Bdellovibrio)
Projected from a reference pathway through KEGG orthologs, so not all of it need apply to this organism.

## Genes
  rncS (Bdt_1914): ribonuclease III [K03685; EC 3.1.26.3]
  Bdt_1320: oligoribonuclease [K13288; EC 3.1.-.-]

The pathway described above: Ribosome biogenesis in eukaryotes - Bdellovibrio bacteriovorus Tiberius
KEGG pathway bbat03008
Class: Genetic Information Processing > Translation
